Propanoyl-CoA degradation in Nannochloropsis salina CCMP1776

Class: Metabolic intermediate metabolism. Proteins placed by automatic annotation (unreviewed entries).

Sub-pathway: succinyl-CoA from propanoyl-CoA
Step 1 of 3: propionyl-CoA carboxylase (EC 6.4.1.3). Genes: NSK_007087 (A0A4D9CRP4)
  propanoyl-CoA + hydrogencarbonate + ATP = (S)-methylmalonyl-CoA + ADP + phosphate + H(+) [RHEA:23720]
